Urea cycle in Enterococcus gallinarum ERR2221324
Subsystem of AGORA2 Enterococcus gallinarum ERR2221324, a genome-scale metabolic model of Enterococcus gallinarum ERR2221324, version 2.01. It holds 4 reactions and 4 genes.

reaction | equation | compartment | EC | gene rule | PMID
N-acetylglutamate synthase | Acetyl-CoA + L-glutamate -> N-acetyl-L-glutamate(2-) + Coenzyme A + proton | cytosol | 2.3.1.1 | ERR2221324.contigs.RAST.CDS.2007 | -
N-acetyl-g-glutamyl-phosphate reductase | 2-acetamido-5-oxopentanoate + Nicotinamide adenine dinucleotide phosphate + hydrogenphosphate <-> N-acetyl-L-gamma-glutamyl phosphate(3-) + proton + Nicotinamide adenine dinucleotide phosphate - reduced | cytosol | 1.2.1.38 | ERR2221324.contigs.RAST.CDS.2006 | -
L-Glutamate 5-Semialdehyde Dehydratase (Spontaneous) | L-Glutamate 5-semialdehyde -> 1-Pyrroline-5-carboxylate + Water + proton | cytosol | - | - | -
ornithine carbamoyltransferase | Carbamoyl phosphate + Ornithine <-> L-citrulline + proton + hydrogenphosphate | cytosol | 2.1.3.3 | ERR2221324.contigs.RAST.CDS.2957 or ERR2221324.contigs.RAST.CDS.1399 | -

Genes: ERR2221324.contigs.RAST.CDS.2007, ERR2221324.contigs.RAST.CDS.2006, ERR2221324.contigs.RAST.CDS.2957, ERR2221324.contigs.RAST.CDS.1399